Clusters of the STRING functional association network
Organism: Oryza sativa Japonica Group
Each line gives the genes, then the name.

Q0DND2_ORYSJ, Q2R333_ORYSJ, Q53LW0_ORYSJ, Q7XPB2_ORYSJ, Q8RV92_ORYSJ -> Plant methyltransferase dimerisation domain
A0A0P0V6Y6, A0A0P0X5N4, A0A0P0X625, A0A0P0XC80, A0A0P0XHA8, A0A0P0Y1P5, A3BJI2_ORYSJ, DREB1J, Q2R6H4_ORYSJ, Y1103_ORYSJ, Q6Z9P5_ORYSJ -> O-methyltransferase domain
A0A0P0X5N4, A0A0P0X625, A0A0P0XC80, A0A0P0Y1P5, Q2R6H4_ORYSJ, Y1103_ORYSJ -> O-methyltransferase domain
A0A0P0W087, Q0JQI1_ORYSJ, Q6Z0E3_ORYSJ, BP-73, COX5C -> Mixed, incl. Rho termination factor, N-terminal, and Exportin 4/7-like
A0A0P0W0L0, Q6K1Z7_ORYSJ, Q6K9X3_ORYSJ, Q7F1L6_ORYSJ, Q7XKJ8_ORYSJ -> Nicotinamidase activity, and O-methyltransferase domain
A0A0P0V7W3, A0A0P0WQ66, A0A0P0XRZ0, Q6K714_ORYSJ, Q75HF6_ORYSJ -> Malonyltransferase activity, and Flavonoid biosynthesis
A0A0P0XR06, OJ1112_G03.14, Q0E4A5_ORYSJ, Q0IWH7_ORYSJ, P2C73_ORYSJ, B1206D04.26, SCAMP3, Q653U6_ORYSJ, Q6YW65_ORYSJ, P0038F09.33, SCAMP5, SCAMP4, SCAMP2, Q7X5Y5_ORYSJ, OsJ_16638, Q7XR59_ORYSJ, Q7XXL6_ORYSJ, SCAMP1 -> Mixed, incl. Recycling endosome membrane, and Clathrin light chain
B1206D04.26, Q653U6_ORYSJ, P0038F09.33, OsJ_16638, Q7XR59_ORYSJ -> Clathrin light chain, and NatC complex
OJ1112_G03.14, Q0IWH7_ORYSJ, Q6YW65_ORYSJ, SCAMP5, SCAMP4, SCAMP1 -> Recycling endosome membrane, and Cytochrome b561/Cytochrome b reductase 1-like
A0A0N7KDC6, A0A0P0V788, A0A0P0W3I3, A0A0P0WEC9, A0A0P0WLL9, A0A0P0X5C6, A0A0P0XN98, A0A0P0XP40, A0A0P0XUS0, A0A0P0YA29, B9GCW6_ORYSJ, LEA19, RAB25, Q0DC80_ORYSJ, Q0DQD5_ORYSJ, Q0DS36_ORYSJ, Q0J0L7_ORYSJ, Q0JKR6_ORYSJ, Q109N4_ORYSJ, Q1EHU2_ORYSJ, Q2QQ43_ORYSJ, RAB21, RAB16C, Q40711_ORYSJ, Q53JR9_ORYSJ, Q5Z9Y8_ORYSJ, Q5ZCT6_ORYSJ, Q5ZDP1_ORYSJ, Q5ZEL0_ORYSJ, Q653E5_ORYSJ, Q656U1_ORYSJ, Q65X45_ORYSJ, Q65X87_ORYSJ, Q6ER87_ORYSJ, DHN1, Q6H5I7_ORYSJ, Q6H7N3_ORYSJ, Q6I5W9_ORYSJ, PM19L, Q6Z0I0_ORYSJ, Q6Z8D4_ORYSJ, Q6ZG93_ORYSJ, Q6ZI90_ORYSJ, Q75HZ0_ORYSJ, Q75HZ1_ORYSJ, Q75LD9_ORYSJ, Q7EY17_ORYSJ, OJ1081_B12.119, NAC074, Q7XLP6_ORYSJ, Q7XLZ7_ORYSJ, Q7XPL4_ORYSJ, Q8H8B0_ORYSJ, Q8H920_ORYSJ, Q8S7U3_ORYSJ, Q8S9U1_ORYSJ, NDR3, Q94GQ6_ORYSJ, LEA14, Q9AWZ5_ORYSJ -> Mixed, incl. Cold acclimation, and Response to lithium ion
A0A0N7KDC6, A0A0P0V788, A0A0P0W3I3, A0A0P0WLL9, A0A0P0XN98, A0A0P0XP40, A0A0P0XUS0, A0A0P0YA29, B9GCW6_ORYSJ, LEA19, RAB25, Q0DC80_ORYSJ, Q0DQD5_ORYSJ, Q0DS36_ORYSJ, Q0J0L7_ORYSJ, Q0JKR6_ORYSJ, Q109N4_ORYSJ, Q1EHU2_ORYSJ, Q2QQ43_ORYSJ, RAB21, RAB16C, Q40711_ORYSJ, Q5Z9Y8_ORYSJ, Q5ZCT6_ORYSJ, Q653E5_ORYSJ, Q656U1_ORYSJ, Q65X45_ORYSJ, DHN1, Q6H5I7_ORYSJ, Q6H7N3_ORYSJ, Q6I5W9_ORYSJ, PM19L, Q6Z0I0_ORYSJ, Q6ZG93_ORYSJ, Q6ZI90_ORYSJ, Q75HZ0_ORYSJ, Q75LD9_ORYSJ, Q7EY17_ORYSJ, OJ1081_B12.119, Q7XLP6_ORYSJ, Q7XLZ7_ORYSJ, Q7XPL4_ORYSJ, Q8H8B0_ORYSJ, Q8H920_ORYSJ, Q8S7U3_ORYSJ, Q94GQ6_ORYSJ, LEA14 -> Mixed, incl. Response to lithium ion, and Cold acclimation
A0A0N7KDC6, A0A0P0V788, A0A0P0W3I3, A0A0P0XN98, A0A0P0XP40, A0A0P0XUS0, A0A0P0YA29, B9GCW6_ORYSJ, LEA19, RAB25, Q0DC80_ORYSJ, Q0DQD5_ORYSJ, Q0DS36_ORYSJ, Q0JKR6_ORYSJ, Q109N4_ORYSJ, RAB21, RAB16C, Q40711_ORYSJ, Q5Z9Y8_ORYSJ, Q653E5_ORYSJ, Q656U1_ORYSJ, Q65X45_ORYSJ, DHN1, Q6H5I7_ORYSJ, Q6H7N3_ORYSJ, PM19L, Q6Z0I0_ORYSJ, Q6ZG93_ORYSJ, Q6ZI90_ORYSJ, Q75HZ0_ORYSJ, Q75LD9_ORYSJ, Q7EY17_ORYSJ, Q7XLP6_ORYSJ, Q7XLZ7_ORYSJ, Q7XPL4_ORYSJ, Q8H8B0_ORYSJ, Q8H920_ORYSJ, Q8S7U3_ORYSJ, Q94GQ6_ORYSJ, LEA14 -> Mixed, incl. Response to lithium ion, and Dehydrin
A0A0N7KDC6, A0A0P0W3I3, A0A0P0XN98, A0A0P0XP40, A0A0P0YA29, B9GCW6_ORYSJ, LEA19, RAB25, Q0DC80_ORYSJ, Q0DQD5_ORYSJ, Q0DS36_ORYSJ, Q0JKR6_ORYSJ, RAB21, RAB16C, Q40711_ORYSJ, Q5Z9Y8_ORYSJ, Q65X45_ORYSJ, DHN1, Q6H5I7_ORYSJ, PM19L, Q6Z0I0_ORYSJ, Q75HZ0_ORYSJ, Q75LD9_ORYSJ, Q7EY17_ORYSJ, Q7XLP6_ORYSJ, Q7XLZ7_ORYSJ, Q7XPL4_ORYSJ, Q8H8B0_ORYSJ, Q8H920_ORYSJ, Q8S7U3_ORYSJ, Q94GQ6_ORYSJ, LEA14 -> Mixed, incl. Response to lithium ion, and Dehydrin
A0A0N7KDC6, A0A0P0W3I3, A0A0P0XN98, B9GCW6_ORYSJ, LEA19, RAB25, Q0DC80_ORYSJ, Q0DQD5_ORYSJ, Q0DS36_ORYSJ, Q0JKR6_ORYSJ, RAB21, RAB16C, Q40711_ORYSJ, Q65X45_ORYSJ, DHN1, Q6H5I7_ORYSJ, PM19L, Q6Z0I0_ORYSJ, Q75HZ0_ORYSJ, Q75LD9_ORYSJ, Q7EY17_ORYSJ, Q7XLP6_ORYSJ, Q7XLZ7_ORYSJ, Q7XPL4_ORYSJ, Q8H920_ORYSJ, Q8S7U3_ORYSJ, LEA14 -> Mixed, incl. Dehydrin, and Late embryogenesis abundant protein Lea14-like
A0A0P0XN98, LEA19, Q0DC80_ORYSJ, Q0DQD5_ORYSJ, Q0DS36_ORYSJ, Q0JKR6_ORYSJ, RAB21, Q65X45_ORYSJ, Q6H5I7_ORYSJ, PM19L, Q6Z0I0_ORYSJ, Q7EY17_ORYSJ, Q7XLP6_ORYSJ, Q7XLZ7_ORYSJ, Q7XPL4_ORYSJ, Q8H920_ORYSJ -> Mixed, incl. Late embryogenesis abundant protein, LEA_1 subgroup, and AWPM-19-like
LEA19, Q0DC80_ORYSJ, Q0DS36_ORYSJ, RAB21, Q6H5I7_ORYSJ, PM19L, Q6Z0I0_ORYSJ, Q7XLP6_ORYSJ, Q7XLZ7_ORYSJ, Q7XPL4_ORYSJ, Q8H920_ORYSJ -> Mixed, incl. Late embryogenesis abundant protein, LEA_1 subgroup, and AWPM-19-like
LEA19, RAB21, Q6H5I7_ORYSJ, PM19L, Q6Z0I0_ORYSJ, Q7XLZ7_ORYSJ -> Late embryogenesis abundant protein, LEA_1 subgroup, and AWPM-19-like
Q0DC80_ORYSJ, Q0DS36_ORYSJ, Q7XLP6_ORYSJ, Q7XPL4_ORYSJ, Q8H920_ORYSJ -> Mixed, incl. Oleosin, and AWPM-19-like family
A0A0N7KQK5, A0A0P0XKJ6, RIC2, Q5JMK3_ORYSJ, Q6H890_ORYSJ, Q7XTV9_ORYSJ, Q941S7_ORYSJ -> Mixed, incl. BRCA1-associated protein 2, and LysM domain receptor kinase CERK1/LYK3-like
A0A0P0W3I3, B9GCW6_ORYSJ, RAB16C, Q75HZ0_ORYSJ, Q75LD9_ORYSJ, Q8S7U3_ORYSJ, LEA14 -> Mixed, incl. Late embryogenesis abundant protein Lea14-like, and Late embryogenesis abundant protein
A0A0P0V788, Q109N4_ORYSJ, Q653E5_ORYSJ, Q656U1_ORYSJ, Q6ZG93_ORYSJ -> CXXC motif containing zinc binding protein, eukaryotic, and X-domain of DnaJ-containing
A0A0P0WLL9, Q0J0L7_ORYSJ, Q1EHU2_ORYSJ, Q2QQ43_ORYSJ, Q5ZCT6_ORYSJ, Q6I5W9_ORYSJ, OJ1081_B12.119 -> Late embryogenesis abundant protein, LEA_3 subgroup, and X-domain of DnaJ-containing
A0A0P0WEC9, A0A0P0X5C6, Q53JR9_ORYSJ, Q5ZDP1_ORYSJ, Q5ZEL0_ORYSJ, Q65X87_ORYSJ, Q6ER87_ORYSJ, Q6Z8D4_ORYSJ, Q75HZ1_ORYSJ, NAC074, Q8S9U1_ORYSJ, NDR3, Q9AWZ5_ORYSJ -> Mixed, incl. PWWP domain, and Small hydrophilic plant seed protein
A0A0P0WEC9, A0A0P0X5C6, Q53JR9_ORYSJ, Q5ZEL0_ORYSJ, Q6Z8D4_ORYSJ, Q8S9U1_ORYSJ, NDR3 -> Mixed, incl. Regulation of nucleus size, and Small hydrophilic plant seed protein
Q5ZDP1_ORYSJ, Q65X87_ORYSJ, Q6ER87_ORYSJ, Q75HZ1_ORYSJ, NAC074, Q9AWZ5_ORYSJ -> Thiosulfate transmembrane transporter activity, and Late embryogenesis abundant protein, LEA_2 subgroup
A0A0P0VHA6, A0A0P0WKG6, A0A0P0WNQ9, A0A0P0Y3T6, A3BC83_ORYSJ, Q0DIR9_ORYSJ, Q10MG7_ORYSJ, Q10NQ5_ORYSJ, Q60E41_ORYSJ, Q65XN3_ORYSJ, Q6ZC83_ORYSJ, Q7XN75_ORYSJ, Q8GVN7_ORYSJ, Q94JG2_ORYSJ -> Late embryogenesis abundant protein, and Pectinesterase activity
A0A0P0Y3T6, Q10NQ5_ORYSJ, Q60E41_ORYSJ, Q7XN75_ORYSJ, Q8GVN7_ORYSJ -> Protein NDR1-like, and Late embryogenesis abundant protein
A0A0P0VHA6, A0A0P0WKG6, A0A0P0WNQ9, A3BC83_ORYSJ, Q0DIR9_ORYSJ -> Late embryogenesis abundant protein
A0A0P0XTD4, Q5N782_ORYSJ, Q6MWK9_ORYSJ, Q75GU1_ORYSJ, Q8H075_ORYSJ -> Ethylene-responsive transcription factor, and Plant invertase/pectin methylesterase inhibitor
A0A0N7KJI0, A0A0N7KPL1, A0A0P0VH73, A0A0P0WHF3, A0A0P0XNM3, A0A0P0XNU0, A0A0P0Y160, A0A0P0Y6Q0, A0A0P0YD32, Q0DJ61_ORYSJ, Q0DJV9_ORYSJ, Q0DQZ2_ORYSJ, Q0ILK2_ORYSJ, Q0ITK4_ORYSJ, Q0JCZ2_ORYSJ, Q5SMK9_ORYSJ, Q5Z4Q7_ORYSJ, Q5Z8T1_ORYSJ, Q5Z9S3_ORYSJ, Q653H1_ORYSJ, Q688M8_ORYSJ, Q69NN6_ORYSJ, Q6EPN3_ORYSJ, Q6ET90_ORYSJ, Q6H418_ORYSJ, Q6KAJ1_ORYSJ, Q943H0_ORYSJ, Q9FNU5_ORYSJ -> Mixed, incl. Detection of mechanical stimulus, and Mechanosensitive ion channel activity
A0A0N7KJI0, A0A0N7KPL1, A0A0P0WHF3, A0A0P0XNM3, A0A0P0XNU0, A0A0P0Y160, A0A0P0Y6Q0, Q0DQZ2_ORYSJ, Q0ILK2_ORYSJ, Q0ITK4_ORYSJ, Q0JCZ2_ORYSJ, Q5Z8T1_ORYSJ, Q69NN6_ORYSJ, Q6EPN3_ORYSJ, Q6ET90_ORYSJ, Q9FNU5_ORYSJ -> Mixed, incl. Mechanosensitive ion channel activity, and Ankyrin repeat protein SKIP35
A0A0N7KJI0, A0A0N7KPL1, A0A0P0WHF3, A0A0P0Y160, Q0DQZ2_ORYSJ, Q0ITK4_ORYSJ, Q0JCZ2_ORYSJ, Q69NN6_ORYSJ, Q6EPN3_ORYSJ, Q6ET90_ORYSJ -> Mechanosensitive ion channel activity, and Ankyrin repeat protein SKIP35
A0A0N7KJI0, A0A0N7KPL1, A0A0P0Y160, Q0DQZ2_ORYSJ, Q69NN6_ORYSJ -> Mechanosensitive ion channel activity, and Dienelactone hydrolase
A0A0P0VH73, A0A0P0YD32, Q0DJ61_ORYSJ, Q0DJV9_ORYSJ, Q5SMK9_ORYSJ, Q5Z4Q7_ORYSJ, Q5Z9S3_ORYSJ, Q6H418_ORYSJ, Q6KAJ1_ORYSJ, Q943H0_ORYSJ -> Detection of mechanical stimulus, and Jlp2/Ccd25
A0A0P0VH73, A0A0P0YD32, Q0DJV9_ORYSJ, Q5Z4Q7_ORYSJ, Q943H0_ORYSJ -> Jlp2/Ccd25, and Detection of mechanical stimulus
A0A0N7KMW0, A0A0P0V2C2, Q0D5S1_ORYSJ, OsJ_11358, UPS, Q2QND6_ORYSJ, OsJ_032823, SCL7, Q60DV7_ORYSJ, Q65XK9_ORYSJ, Q6YVU7_ORYSJ, B1099H05.29, Q7XEP5_ORYSJ, Q8GVI7_ORYSJ, Q8LII5_ORYSJ, Q8S1W2_ORYSJ, Q8S9R1_ORYSJ, Q9FTR9_ORYSJ -> Mostly uncharacterized, incl. Thaumatin family, and Proteinase inhibitor I25, cystatin, conserved site
A0A0P0V2C2, OsJ_11358, UPS, OsJ_032823, SCL7, Q60DV7_ORYSJ, Q65XK9_ORYSJ, B1099H05.29, Q8S1W2_ORYSJ, Q8S9R1_ORYSJ, Q9FTR9_ORYSJ -> Mostly uncharacterized, incl. Proteinase inhibitor I25, cystatin, conserved site, and Proteinase inhibitor I12, Bowman-Birk
A0A0P0V2C2, UPS, OsJ_032823, Q8S1W2_ORYSJ, Q8S9R1_ORYSJ -> Mixed, incl. E3 ubiquitin-protein ligase PUB22/23/24-like, and Zinc finger, RING-CH-type
A0A0N7KMW0, Q0D5S1_ORYSJ, Q2QND6_ORYSJ, Q6YVU7_ORYSJ, Q7XEP5_ORYSJ, Q8LII5_ORYSJ -> Mixed, incl. Venom allergen 5-like, and Thaumatin family
A0A0N7KPU9, A0A0P0VPE0, A0A0P0VPI4, A0A0P0VUS0, A0A0P0WPI7, A0A0P0WRA8, A0A0P0Y8U9, OJ1081D05.11, Q0DW05_ORYSJ, NNJA3_ORYSJ, MODD, Q5JLC6_ORYSJ, PUB70, Q6AVM5_ORYSJ, Q6ESB3_ORYSJ, NNJA2_ORYSJ, CYCP2-1, Y4765_ORYSJ, Q7XT28_ORYSJ, WOX9, Q9FYQ0_ORYSJ -> Mixed, incl. Ninja family, and Root hair elongation
